VIRMA: predicted functional interactions
Reactome functional interaction network. Organism: Homo sapiens.

VIRMA has a predicted functional interaction (classifier score) with CDK12 (0.92), HTATSF1 (0.91), PRP4K (0.91), SNRNP40 (0.91), SNRNP70 (0.91), THOC2 (0.91).